Methionine biosynthesis in Nocardioides JS614

Genome GCF_000015265.1 (Actinomycetota); 8 of 10 orthologous groups present.

- ThrA, Homoserine dehydrogenase (COG0460; EC 1.1.1.3): NOCA_RS10240 (WP_011755204.1, 441 aa)
  (1) L-homoserine + NAD(+) = L-aspartate 4-semialdehyde + NADH + H(+). (2) L-homoserine + NADP(+) = L-aspartate 4-semialdehyde + NADPH + H(+)
- MetC, Cystathionine gamma-synthase (COG0626; EC 2.5.1.48): NOCA_RS06380 (WP_011754447.1, 387 aa), NOCA_RS18145 (WP_011756728.1, 359 aa), NOCA_RS21405 (WP_049774429.1, 385 aa)
  O-succinyl-L-homoserine + L-cysteine = L,L-cystathionine + succinate + H(+)
- MET2, Homoserine O-acetyltransferase (COG2021; EC 2.3.1.31): NOCA_RS19855 (WP_011757061.1, 369 aa)
  L-homoserine + acetyl-CoA = O-acetyl-L-homoserine + CoA
- MET17, O-acetylhomoserine sulfhydrylase (COG2873; EC 2.5.1.49): NOCA_RS19850 (WP_011757060.1, 428 aa)
  O-acetyl-L-homoserine + methanethiol = L-methionine + acetate + H(+)
- MetE, Methionine synthase II (cobalamin-independent) (COG0620; EC 2.1.1.14): NOCA_RS00525 (WP_238383345.1, 363 aa), NOCA_RS18925 (WP_011756877.1, 338 aa), NOCA_RS28090 (WP_238383327.1, 208 aa)
  5-methyltetrahydropteroyltri-L-glutamate + L-homocysteine = tetrahydropteroyltri-L-glutamate + L-methionine
- MetH1, Methionine synthase I (cobalamin-dependent), methyltransferase domain (COG0646; EC 2.1.1.13): NOCA_RS14810 (WP_011756074.1, 1244 aa)
  (6S)-5-methyl-5,6,7,8-tetrahydrofolate + L-homocysteine = (6S)-5,6,7,8-tetrahydrofolate + L-methionine
- MetH2, Methionine synthase I, cobalamin-binding domain (COG1410; EC 2.1.1.13): NOCA_RS14810 (WP_011756074.1, 1244 aa)
  (6S)-5-methyl-5,6,7,8-tetrahydrofolate + L-homocysteine = (6S)-5,6,7,8-tetrahydrofolate + L-methionine
- MetK, S-adenosylmethionine synthetase (COG0192; EC 2.5.1.6): NOCA_RS13825 (WP_011755885.1, 396 aa)
  L-methionine + ATP + H2O = S-adenosyl-L-methionine + phosphate + diphosphate
Not found in this genome: MetA (COG1897), MetK2 (COG1812)
